L-alanine degradation via transaminase pathway in Dasyornis broadbenti

Class: Amino-acid degradation. Proteins placed by automatic annotation (unreviewed entries).

Sub-pathway: pyruvate from L-alanine
Step 1 of 1: alanine transaminase (EC 2.6.1.2). Genes: Gpt2 (DASBRO_R11719, A0A7K6HXP1)
  L-alanine + 2-oxoglutarate = pyruvate + L-glutamate [RHEA:19453]
